Protoporphyrin-IX biosynthesis in Achromobacter insuavis

Class: Porphyrin-containing compound metabolism. Proteins placed by automatic annotation (unreviewed entries).

Sub-pathway: 5-aminolevulinate from L-glutamyl-tRNA(Glu)
Step 1 of 2: glutamyl-tRNA reductase (EC 1.2.1.70). Genes: hemA (LMG26845_00790, A0A6J4ZPK8)
  (S)-4-amino-5-oxopentanoate + tRNA(Glu) + NADP(+) = L-glutamyl-tRNA(Glu) + NADPH + H(+) [RHEA:12344]
Step 2 of 2: glutamate-1-semialdehyde 2,1-aminomutase (EC 5.4.3.8). Genes: hemL_2 (LMG26845_04540, A0A6J5B0R6)
  (S)-4-amino-5-oxopentanoate = 5-aminolevulinate [RHEA:14265]

Sub-pathway: coproporphyrinogen-III from 5-aminolevulinate
Step 1 of 4: porphobilinogen synthase (EC 4.2.1.24). Genes: hemB (LMG26845_04001, A0A6J5IA09)
  2 5-aminolevulinate = porphobilinogen + 2 H2O + H(+) [RHEA:24064]
Step 2 of 4: hydroxymethylbilane synthase (EC 2.5.1.61). Genes: hemC (LMG26845_03249, A0A6J5AAC4)
  4 porphobilinogen + H2O = hydroxymethylbilane + 4 NH4(+) [RHEA:13185]
Step 3 of 4: uroporphyrinogen-III synthase (EC 4.2.1.75). Genes: LMG26845_03250 (A0A6J5AIF1)
  hydroxymethylbilane = uroporphyrinogen III + H2O [RHEA:18965]
Step 4 of 4: uroporphyrinogen decarboxylase (EC 4.1.1.37). Genes: hemE (LMG26845_04709, A0A6J5IB71)
  uroporphyrinogen III + 4 H(+) = coproporphyrinogen III + 4 CO2 [RHEA:19865]

Sub-pathway: protoporphyrinogen-IX from coproporphyrinogen-III (AdoMet route)
Step 1 of 1: coproporphyrinogen dehydrogenase (EC 1.3.98.3). Genes: hemN (LMG26845_04348, A0A6J5I2Z0)
  coproporphyrinogen III + 2 S-adenosyl-L-methionine = protoporphyrinogen IX + 2 5'-deoxyadenosine + 2 L-methionine + 2 CO2 [RHEA:15425]

Sub-pathway: protoporphyrinogen-IX from coproporphyrinogen-III (O2 route)
Step 1 of 1: coproporphyrinogen oxidase (EC 1.3.3.3). Genes: hemF (LMG26845_02275, A0A6J4ZUQ8)
  coproporphyrinogen III + O2 + 2 H(+) = protoporphyrinogen IX + 2 CO2 + 2 H2O [RHEA:18257]

Sub-pathway: protoporphyrin-IX from protoporphyrinogen-IX
Step 1 of 1. Genes: LMG26845_03139 (A0A6J5A8I5), LMG26845_04475 (A0A6J5AZQ4), LMG26845_05844 (A0A6J5BQJ3)
  protoporphyrinogen IX + 3 A = protoporphyrin IX + 3 AH2 [RHEA:62000]
